# RNA biosynthesis > RNA polymerase II-dependent transcription > transcription elongation > ELONGATOR transcription elongation complex > component ELP6

Organism: Solanum tuberosum
Source: MapMan bin assignment (PLAZA 5.0)

Genes assigned to this bin (1):
- LOC102599352 (elongator complex protein 6)

Identifier: 15.3.5.2.6
Parent bin: RNA biosynthesis > RNA polymerase II-dependent transcription > transcription elongation > ELONGATOR transcription elongation complex
